Steroid hormone biosynthesis - Poecilia formosa (Amazon molly)
KEGG pathway pfor00140
Organism: Poecilia formosa (Amazon molly) (Eukaryotes > Animals > Fishes > other Teleostei)
Derived from the reference map by orthology, which does not show that the pathway is active here.
Class: Metabolism > Lipid metabolism

Steroid hormones derived from cholesterol are a class of biologically active compounds in vertebrates. The cholesterol side-chain cleavage enzyme CYP11A1 catalyzes conversion of cholesterol, a C27 compound, to the first C21 steroid, pregnenolone, which is converted by a bifunctional enzyme complex to the gestagen hormone, progesterone. Pregnenolone and progesterone are the starting materials for the three groups of steroids: C21 steroids of glucocorticoids and mineralocorticoids, C19 steroids of androgens, and C18 steroids of estrogens. (i) Progesterone is converted by hydroxylations at carbons 21 and 11 to corticosterone, which is further modified by hydroxylation and oxydoreduction at carbon 18 to yield aldosterone, a mineralcorticoid. Cortisol, the main glucocorticoid, is formed from 17alpha-hydroxyprogesterone with 11-deoxycortisol as an intermediate. (ii) Male hormone testosterone is formed from pregnenolone by two pathways, delta5 pathway via dehydroepiandrosterone and delta4 pathway via androstenedione. The enzyme CYP17A1 is responsible for the 17,20 lyase and 17alpha-hydroxylase activities in respective pathways. (iii) Female hormones estrone and estradiol are formed from testosterone and 4-androstene-3,17-dione by oxidative removal of the C19 methyl group and subsequent aromatization of ring A. In addition to these three groups, recent studies show that there is another group, termed neurosteroids, synthesized in the brain rather than the peripheral endocrine gland.

Steroid hormone biosynthesis, cholesterol => pregnenolone => progesterone (module M00107, complete in this genome)
1. Cholesterol => 20alpha-Hydroxycholesterol. Cholesterol + Oxygen + 2 H+ + 2 Reduced adrenal ferredoxin <=> 20alpha-Hydroxycholesterol + H2O + 2 Oxidized adrenal ferredoxin (R01454, EC 1.14.15.6). Catalysed by cholesterol monooxygenase (side-chain-cleaving): cyp11a1.2 (103141253).
2. 20alpha-Hydroxycholesterol => 20alpha,22beta-Dihydroxycholesterol. 20alpha-Hydroxycholesterol + Oxygen + 2 Reduced adrenal ferredoxin + 2 H+ <=> 20alpha,22beta-Dihydroxycholesterol + H2O + 2 Oxidized adrenal ferredoxin (R04854, EC 1.14.15.6). Catalysed by cholesterol monooxygenase (side-chain-cleaving): cyp11a1.2.
3. From the substrate of step 1: Cholesterol => 22(R)-Hydroxycholesterol. Cholesterol + Oxygen + 2 Reduced adrenal ferredoxin + 2 H+ <=> 22(R)-Hydroxycholesterol + H2O + 2 Oxidized adrenal ferredoxin (R02723, EC 1.14.15.6). Catalysed by cholesterol monooxygenase (side-chain-cleaving): cyp11a1.2.
4. 22(R)-Hydroxycholesterol => 20alpha,22beta-Dihydroxycholesterol. 22(R)-Hydroxycholesterol + Oxygen + 2 Reduced adrenal ferredoxin + 2 H+ <=> 20alpha,22beta-Dihydroxycholesterol + H2O + 2 Oxidized adrenal ferredoxin (R04855, EC 1.14.15.6). Catalysed by cholesterol monooxygenase (side-chain-cleaving): cyp11a1.2.
5. 20alpha,22beta-Dihydroxycholesterol => Pregnenolone. 20alpha,22beta-Dihydroxycholesterol + Oxygen + 2 Reduced adrenal ferredoxin + 2 H+ <=> 4-Methylpentanal + Pregnenolone + 2 H2O + 2 Oxidized adrenal ferredoxin (R03933, EC 1.14.15.6). Catalysed by cholesterol monooxygenase (side-chain-cleaving): cyp11a1.2.
6. Pregnenolone <=> Progesterone. Pregnenolone + NAD+ <=> Progesterone + NADH + H+ (R02216, EC 1.1.1.145, 5.3.3.1). Catalysed by 3beta-hydroxy-Delta5-steroid dehydrogenase / steroid Delta-isomerase: hsd3b1 (103152152).

C19/C18-Steroid hormone biosynthesis, pregnenolone => androstenedione => estrone (module M00110, complete in this genome)
1. Pregnenolone => 17alpha-Hydroxypregnenolone. Pregnenolone + [Reduced NADPH---hemoprotein reductase] + Oxygen <=> 17alpha-Hydroxypregnenolone + [Oxidized NADPH---hemoprotein reductase] + H2O (R03783, EC 1.14.14.19). Catalysed by steroid 17alpha-monooxygenase / 17alpha-hydroxyprogesterone deacetylase: cyp17a2 (103149115), cyp17a1 (103155787).
2. 17alpha-Hydroxypregnenolone => Dehydroepiandrosterone. 17alpha-Hydroxypregnenolone + [Reduced NADPH---hemoprotein reductase] + Oxygen <=> Dehydroepiandrosterone + Acetate + [Oxidized NADPH---hemoprotein reductase] + H2O (R08517, EC 1.14.14.32). Catalysed by steroid 17alpha-monooxygenase / 17alpha-hydroxyprogesterone deacetylase: cyp17a2, cyp17a1.
3. Dehydroepiandrosterone => Androstenedione. Dehydroepiandrosterone + NAD+ <=> Androstenedione + NADH + H+ (R01837, EC 1.1.1.145, 5.3.3.1). Catalysed by 3beta-hydroxy-Delta5-steroid dehydrogenase / steroid Delta-isomerase: hsd3b1.
4. Androstenedione => 19-Hydroxyandrost-4-ene-3,17-dione. Androstenedione + [Reduced NADPH---hemoprotein reductase] + Oxygen <=> 19-Hydroxyandrost-4-ene-3,17-dione + [Oxidized NADPH---hemoprotein reductase] + H2O (R01840, EC 1.14.14.14). Catalysed by aromatase: cyp19a1b (103156494), cyp19a1a (103143597).
5. 19-Hydroxyandrost-4-ene-3,17-dione => 19-Oxoandrost-4-ene-3,17-dione. 19-Hydroxyandrost-4-ene-3,17-dione + [Reduced NADPH---hemoprotein reductase] + Oxygen <=> 19-Oxoandrost-4-ene-3,17-dione + [Oxidized NADPH---hemoprotein reductase] + 2 H2O (R04759, EC 1.14.14.14). Catalysed by aromatase: cyp19a1b, cyp19a1a.
6. 19-Oxoandrost-4-ene-3,17-dione => Estrone. 19-Oxoandrost-4-ene-3,17-dione + Oxygen + [Reduced NADPH---hemoprotein reductase] <=> Estrone + Formate + [Oxidized NADPH---hemoprotein reductase] + H2O (R02351, EC 1.14.14.14). Catalysed by aromatase: cyp19a1b, cyp19a1a.

C19-Steroid hormone biosynthesis, pregnenolone => testosterone => dihydrotestosterone (module M00976, complete in this genome)
1. Pregnenolone => 17alpha-Hydroxypregnenolone. Reaction R03783 (cyp17a2, cyp17a1), as in step 1 of module M00110.
2. 17alpha-Hydroxypregnenolone => Dehydroepiandrosterone. Reaction R08517 (cyp17a2, cyp17a1), as in step 2 of module M00110.
3. Dehydroepiandrosterone => Androstenedione. Reaction R01837 (hsd3b1), as in step 3 of module M00110.
4. Androstenedione <=> Testosterone. Testosterone + NAD+ <=> Androstenedione + NADH + H+ (R01836, EC 1.1.1.239). Catalysed by 17beta-estradiol 17-dehydrogenase / 3alpha(17beta)-hydroxysteroid dehydrogenase (NAD+) / 3-oxoacyl-[acyl-carrier protein] reductase alpha subunit: hsd17b8 (103146399). Alternatively: Testosterone + NADP+ <=> Androstenedione + NADPH + H+ (R01838, EC 1.1.1.64). Catalysed by testosterone 17beta-dehydrogenase (NADP+): hsd17b3 (103135450).
5. Testosterone => Dihydrotestosterone. Dihydrotestosterone + NADP+ <=> Testosterone + NADPH + H+ (R02497, EC 1.3.1.22). Catalysed by 3-oxo-5-alpha-steroid 4-dehydrogenase 1: srd5a1 (103146021); 3-oxo-5-alpha-steroid 4-dehydrogenase 2: srd5a2b (103137678), 103130111; 3-oxo-5-alpha-steroid 4-dehydrogenase 3 / polyprenol reductase: srd5a3 (103137113).

C21-Steroid hormone biosynthesis, progesterone => cortisol/cortisone (module M00109, complete in this genome)
1. Progesterone => 17alpha-Hydroxyprogesterone. Progesterone + [Reduced NADPH---hemoprotein reductase] + Oxygen <=> 17alpha-Hydroxyprogesterone + [Oxidized NADPH---hemoprotein reductase] + H2O (R02211, EC 1.14.14.19). Catalysed by steroid 17alpha-monooxygenase / 17alpha-hydroxyprogesterone deacetylase: cyp17a2, cyp17a1.
2. 17alpha-Hydroxyprogesterone => 11-Deoxycortisol. 17alpha-Hydroxyprogesterone + [Reduced NADPH---hemoprotein reductase] + Oxygen <=> 11-Deoxycortisol + [Oxidized NADPH---hemoprotein reductase] + H2O (R03326, EC 1.14.14.16). Catalysed by steroid 21-monooxygenase: 103150410, 103143072.
3. 11-Deoxycortisol => Cortisol. 11-Deoxycortisol + 2 Reduced ferredoxin + Oxygen + 2 H+ <=> Cortisol + 2 Oxidized ferredoxin + H2O (R02843, EC 1.14.15.4). Catalysed by steroid 11beta-monooxygenase: cyp11c1 (103136813).
4. Cortisol => Cortisone. Cortisol + NAD+ <=> Cortisone + NADH + H+ (R02834, EC 1.1.1.-). Catalysed by corticosteroid 11-beta-dehydrogenase isozyme 2: 103129140. Alternatively: Cortisol + NADP+ <=> Cortisone + NADPH + H+ (R02836, EC 1.1.1.146). Catalysed by corticosteroid 11-beta-dehydrogenase isozyme 1: 103149837, 103149838, 103149839.

C19-Steroid hormone biosynthesis (androgen backdoor pathway), pregnenolone => androsterone => dihydrotestosterone (module M00977, partly present)
1. Pregnenolone => 17alpha-Hydroxypregnenolone. Reaction R03783 (cyp17a2, cyp17a1), as in step 1 of module M00110.
2. 17alpha-Hydroxypregnenolone <=> 17alpha-Hydroxyprogesterone. 17alpha-Hydroxypregnenolone + NAD+ <=> 17alpha-Hydroxyprogesterone + NADH + H+ (R03327, EC 1.1.1.145, 5.3.3.1). Catalysed by 3beta-hydroxy-Delta5-steroid dehydrogenase / steroid Delta-isomerase: hsd3b1.
3. 17alpha-Hydroxyprogesterone => 5alpha-Pregnan-17alpha-ol-3,20-dione. 5alpha-Pregnan-17alpha-ol-3,20-dione + NADP+ <=> 17alpha-Hydroxyprogesterone + NADPH + H+ (R13215, EC 1.3.1.22). Catalysed by 3-oxo-5-alpha-steroid 4-dehydrogenase 1: srd5a1.
4. 5alpha-Pregnan-17alpha-ol-3,20-dione => 5alpha-Pregnane-3alpha,17alpha-diol-20-one. Reaction R13216 or R13217. No gene is listed for this step.
5. 5alpha-Pregnane-3alpha,17alpha-diol-20-one => Androsterone. 5alpha-Pregnane-3alpha,17alpha-diol-20-one + [Reduced NADPH---hemoprotein reductase] + Oxygen <=> Androsterone + Acetate + [Oxidized NADPH---hemoprotein reductase] + H2O (R13218, EC 1.14.14.32). Catalysed by steroid 17alpha-monooxygenase / 17alpha-hydroxyprogesterone deacetylase: cyp17a2, cyp17a1.
6. Androsterone => Androstan-3alpha,17beta-diol. Androsterone + NADPH + H+ <=> Androstan-3alpha,17beta-diol + NADP+ (R13219, EC 1.1.1.64). Catalysed by testosterone 17beta-dehydrogenase (NADP+): hsd17b3.
7. Androstan-3alpha,17beta-diol => Dihydrotestosterone. Reaction R04330 or R08963. No gene is listed for this step.

C21-Steroid hormone biosynthesis, progesterone => corticosterone/aldosterone (module M00108, partly present)
1. Progesterone => 11-Deoxycorticosterone. Progesterone + [Reduced NADPH---hemoprotein reductase] + Oxygen <=> 11-Deoxycorticosterone + [Oxidized NADPH---hemoprotein reductase] + H2O (R02213, EC 1.14.14.16). Catalysed by steroid 21-monooxygenase: 103150410, 103143072.
2. 11-Deoxycorticosterone => Corticosterone. 11-Deoxycorticosterone + 2 Reduced ferredoxin + Oxygen + 2 H+ <=> Corticosterone + 2 Oxidized ferredoxin + H2O (R03851, EC 1.14.15.4). Catalysed by steroid 11beta-monooxygenase: cyp11c1.
3. Corticosterone => 18-Hydroxycorticosterone. Reaction R03262. No gene is listed for this step.
4. 18-Hydroxycorticosterone => Aldosterone. Reaction R03263. No gene is listed for this step.

Further reactions
  Pregnenolone => 21-Hydroxypregnenolone. Pregnenolone + [Reduced NADPH---hemoprotein reductase] + Oxygen <=> 21-Hydroxypregnenolone + [Oxidized NADPH---hemoprotein reductase] + H2O (R03784, EC 1.14.14.16). Catalysed by steroid 21-monooxygenase: 103150410, 103143072.
  21-Hydroxypregnenolone => 11-Deoxycorticosterone. 21-Hydroxypregnenolone + NAD+ <=> 11-Deoxycorticosterone + NADH + H+ (R04163, EC 1.1.1.145, 5.3.3.1). Catalysed by 3beta-hydroxy-Delta5-steroid dehydrogenase / steroid Delta-isomerase: hsd3b1.
  11-Deoxycorticosterone => 5alpha-Dihydrodeoxycorticosterone. 11-Deoxycorticosterone + NADPH + H+ <=> 5alpha-Dihydrodeoxycorticosterone + NADP+ (R08954, EC 1.3.1.22). Catalysed by 3-oxo-5-alpha-steroid 4-dehydrogenase 1: srd5a1; 3-oxo-5-alpha-steroid 4-dehydrogenase 2: srd5a2b, 103130111; 3-oxo-5-alpha-steroid 4-dehydrogenase 3 / polyprenol reductase: srd5a3.
  Pregnenolone => 3beta-Hydroxypregn-5-en-20-one sulfate. Pregnenolone + Sulfate <=> 3beta-Hydroxypregn-5-en-20-one sulfate + H2O (R08942, EC 3.1.6.2). Catalysed by steryl-sulfatase: sts (103130065).
  Pregnenolone => 7alpha-Hydroxypregnenolone. Pregnenolone + NADPH + H+ + Oxygen <=> 7alpha-Hydroxypregnenolone + NADP+ + H2O (R08943, EC 1.14.14.29). Catalysed by 25/26-hydroxycholesterol 7alpha-hydroxylase: cyp7b1 (103131102).
  Pregnenolone => 3beta-Hydroxypregn-5-en-20-one sulfate. Pregnenolone + 3'-Phosphoadenylyl sulfate <=> 3beta-Hydroxypregn-5-en-20-one sulfate + Adenosine 3',5'-bisphosphate (R08978, EC 2.8.2.2). Catalysed by alcohol sulfotransferase: 103144293, 103144306, 103144321, sult2st3 (103138712).
  17alpha-Hydroxypregnenolone => 17alpha,21-Dihydroxypregnenolone. 17alpha-Hydroxypregnenolone + [Reduced NADPH---hemoprotein reductase] + Oxygen <=> 17alpha,21-Dihydroxypregnenolone + [Oxidized NADPH---hemoprotein reductase] + H2O (R04675, EC 1.14.14.16). Catalysed by steroid 21-monooxygenase: 103150410, 103143072.
  17alpha,21-Dihydroxypregnenolone => 11-Deoxycortisol. 11-Deoxycortisol + H+ + NADH <=> 17alpha,21-Dihydroxypregnenolone + NAD+ (R04849, EC 1.1.1.145, 5.3.3.1). Catalysed by 3beta-hydroxy-Delta5-steroid dehydrogenase / steroid Delta-isomerase: hsd3b1.
  17alpha,21-Dihydroxypregnenolone => 11beta,17alpha,21-Trihydroxypregnenolone. 17alpha,21-Dihydroxypregnenolone + 2 Reduced ferredoxin + Oxygen + 2 H+ <=> 11beta,17alpha,21-Trihydroxypregnenolone + 2 Oxidized ferredoxin + H2O (R04850, EC 1.14.15.4). Catalysed by steroid 11beta-monooxygenase: cyp11c1.
  11beta,17alpha,21-Trihydroxypregnenolone => Cortisol. Cortisol + H+ + NADH <=> 11beta,17alpha,21-Trihydroxypregnenolone + NAD+ (R02840, EC 1.1.1.145, 5.3.3.1). Catalysed by 3beta-hydroxy-Delta5-steroid dehydrogenase / steroid Delta-isomerase: hsd3b1.
  Cortisol => Dihydrocortisol. Dihydrocortisol + NADP+ <=> Cortisol + NADPH + H+ (R02841, EC 1.3.1.3). Catalysed by 3-oxo-5-beta-steroid 4-dehydrogenase: 103134490, 103156136.
  11beta-Hydroxyandrost-4-ene-3,17-dione => Adrenosterone. 11beta-Hydroxyandrost-4-ene-3,17-dione + NADP+ <=> Adrenosterone + NADPH + H+ (R04758, EC 1.1.1.146). Catalysed by corticosteroid 11-beta-dehydrogenase isozyme 1: 103149837, 103149838, 103149839.
  11beta-Hydroxyandrost-4-ene-3,17-dione => 11beta,17beta-Dihydroxy-4-androsten-3-one. 11beta,17beta-Dihydroxy-4-androsten-3-one + NAD+ <=> 11beta-Hydroxyandrost-4-ene-3,17-dione + NADH + H+ (R08945, EC 1.1.1.62). Catalysed by 17beta-estradiol 17-dehydrogenase: hsd17b1 (103142208); 17beta-estradiol 17-dehydrogenase / very-long-chain 3-oxoacyl-CoA reductase: hsd17b12a (103152823), 103145703, 107837484, hsd17b12b (103153581); 17beta-estradiol 17-dehydrogenase / 3alpha(17beta)-hydroxysteroid dehydrogenase (NAD+) / 3-oxoacyl-[acyl-carrier protein] reductase alpha subunit: hsd17b8; 17beta-estradiol 17-dehydrogenase / 3beta-hydroxysteroid 3-dehydrogenase: 103139996, hsd17b7 (103155178).
  11beta-Hydroxyandrost-4-ene-3,17-dione => 11beta,17beta-Dihydroxy-4-androsten-3-one. 11beta,17beta-Dihydroxy-4-androsten-3-one + NADP+ <=> 11beta-Hydroxyandrost-4-ene-3,17-dione + NADPH + H+ (R08980, EC 1.1.1.62). Catalysed by 17beta-estradiol 17-dehydrogenase: hsd17b1; 17beta-estradiol 17-dehydrogenase / very-long-chain 3-oxoacyl-CoA reductase: hsd17b12a, 103145703, 107837484, hsd17b12b; 17beta-estradiol 17-dehydrogenase / 3alpha(17beta)-hydroxysteroid dehydrogenase (NAD+) / 3-oxoacyl-[acyl-carrier protein] reductase alpha subunit: hsd17b8; 17beta-estradiol 17-dehydrogenase / 3beta-hydroxysteroid 3-dehydrogenase: 103139996, hsd17b7.
  17alpha-Hydroxyprogesterone => 21-Deoxycortisol. 17alpha-Hydroxyprogesterone + 2 Reduced ferredoxin + Oxygen + 2 H+ <=> 21-Deoxycortisol + 2 Oxidized ferredoxin + H2O (R03329, EC 1.14.15.4). Catalysed by steroid 11beta-monooxygenase: cyp11c1.
  21-Deoxycortisol => Cortisol. 21-Deoxycortisol + [Reduced NADPH---hemoprotein reductase] + Oxygen <=> Cortisol + [Oxidized NADPH---hemoprotein reductase] + H2O (R02838, EC 1.14.14.16). Catalysed by steroid 21-monooxygenase: 103150410, 103143072.
  21-Deoxycortisol => 11beta-Hydroxyandrost-4-ene-3,17-dione. 21-Deoxycortisol + [Reduced NADPH---hemoprotein reductase] + Oxygen <=> 11beta-Hydroxyandrost-4-ene-3,17-dione + Acetate + [Oxidized NADPH---hemoprotein reductase] + H2O (R13460, EC 1.14.14.32). Catalysed by steroid 17alpha-monooxygenase / 17alpha-hydroxyprogesterone deacetylase: cyp17a2, cyp17a1.
  17alpha-Hydroxyprogesterone => Androstenedione. 17alpha-Hydroxyprogesterone + [Reduced NADPH---hemoprotein reductase] + Oxygen <=> Androstenedione + Acetate + [Oxidized NADPH---hemoprotein reductase] + H2O (R08518, EC 1.14.14.32). Catalysed by steroid 17alpha-monooxygenase / 17alpha-hydroxyprogesterone deacetylase: cyp17a2, cyp17a1.
  Androstenedione => 5beta-Androstane-3,17-dione. 5beta-Androstane-3,17-dione + NADP+ <=> H+ + NADPH + Androstenedione (R01835, EC 1.3.1.3). Catalysed by 3-oxo-5-beta-steroid 4-dehydrogenase: 103134490, 103156136.
  Etiocholanolone => Etiocholan-3alpha-ol-17-one 3-glucuronide. Etiocholanolone + UDP-glucuronate <=> Etiocholan-3alpha-ol-17-one 3-glucuronide + UDP (R04352, EC 2.4.1.17). Catalysed by glucuronosyltransferase: ugt1a1 (103150643), 107833985, 103156670, 103130350, 103138359, 103140189, 107836847, 103142058, 103140176, 103147330, 103141980, 103141982, 103156683.
  Androstenedione => 11beta-Hydroxyandrost-4-ene-3,17-dione. 2 Reduced adrenal ferredoxin + Androstenedione + Oxygen + 2 H+ <=> 11beta-Hydroxyandrost-4-ene-3,17-dione + 2 Oxidized adrenal ferredoxin + H2O (R02725, EC 1.14.15.4). Catalysed by steroid 11beta-monooxygenase: cyp11c1.
  Androstenedione => 5alpha-Androstane-3,17-dione. 5alpha-Androstane-3,17-dione + NADP+ <=> Androstenedione + NADPH + H+ (R10242, EC 1.3.1.22). Catalysed by 3-oxo-5-alpha-steroid 4-dehydrogenase 1: srd5a1; 3-oxo-5-alpha-steroid 4-dehydrogenase 2: srd5a2b, 103130111; 3-oxo-5-alpha-steroid 4-dehydrogenase 3 / polyprenol reductase: srd5a3.
  Androsterone => Androsterone glucuronide. Androsterone + UDP-glucuronate <=> Androsterone glucuronide + UDP (R02478, EC 2.4.1.17). Catalysed by glucuronosyltransferase: ugt1a1, 107833985, 103156670, 103130350, 103138359, 103140189, 107836847, 103142058, 103140176, 103147330, 103141980, 103141982, 103156683.
  5alpha-Androstane-3,17-dione => Dihydrotestosterone. 5alpha-Androstane-3,17-dione + NADPH + H+ <=> Dihydrotestosterone + NADP+ (R13220, EC 1.1.1.64). Catalysed by testosterone 17beta-dehydrogenase (NADP+): hsd17b3.
  Cholesterol => Cholesterol sulfate. Cholesterol + Sulfate <=> Cholesterol sulfate + H2O (R08941, EC 3.1.6.2). Catalysed by steryl-sulfatase: sts.
  Cholesterol => Cholesterol sulfate. Cholesterol + 3'-Phosphoadenylyl sulfate <=> Cholesterol sulfate + Adenosine 3',5'-bisphosphate (R08977, EC 2.8.2.2). Catalysed by alcohol sulfotransferase: 103144293, 103144306, 103144321, sult2st3.
  20alpha-Hydroxycholesterol => 17alpha,20alpha-Dihydroxycholesterol. 20alpha-Hydroxycholesterol + [Reduced NADPH---hemoprotein reductase] + Oxygen <=> 17alpha,20alpha-Dihydroxycholesterol + [Oxidized NADPH---hemoprotein reductase] + H2O (R04853, EC 1.14.14.19). Catalysed by steroid 17alpha-monooxygenase / 17alpha-hydroxyprogesterone deacetylase: cyp17a2, cyp17a1.
  17alpha,20alpha-Dihydroxycholesterol => 4-Methylpentanal + 17alpha-Hydroxypregnenolone. 17alpha,20alpha-Dihydroxycholesterol + 2 Oxygen + 4 H+ + 4 Reduced adrenal ferredoxin <=> 17alpha-Hydroxypregnenolone + 4-Methylpentanal + 3 H2O + 4 Oxidized adrenal ferredoxin (R04676, EC 1.14.15.6). Catalysed by cholesterol monooxygenase (side-chain-cleaving): cyp11a1.2.
  Progesterone => 5alpha-Pregnane-3,20-dione. 5alpha-Pregnane-3,20-dione + NADP+ <=> Progesterone + NADPH + H+ (R02208, EC 1.3.1.22). Catalysed by 3-oxo-5-alpha-steroid 4-dehydrogenase 1: srd5a1; 3-oxo-5-alpha-steroid 4-dehydrogenase 2: srd5a2b, 103130111; 3-oxo-5-alpha-steroid 4-dehydrogenase 3 / polyprenol reductase: srd5a3.
  Allopregnanolone => 5alpha-Pregnane-3alpha,17alpha-diol-20-one. Allopregnanolone + [Reduced NADPH---hemoprotein reductase] + Oxygen <=> 5alpha-Pregnane-3alpha,17alpha-diol-20-one + [Oxidized NADPH---hemoprotein reductase] + H2O (R13213, EC 1.14.14.19). Catalysed by steroid 17alpha-monooxygenase / 17alpha-hydroxyprogesterone deacetylase: cyp17a2, cyp17a1.
  5alpha-Pregnane-3,20-dione => 5alpha-Pregnan-17alpha-ol-3,20-dione. 5alpha-Pregnane-3,20-dione + [Reduced NADPH---hemoprotein reductase] + Oxygen <=> 5alpha-Pregnan-17alpha-ol-3,20-dione + [Oxidized NADPH---hemoprotein reductase] + H2O (R13212, EC 1.14.14.19). Catalysed by steroid 17alpha-monooxygenase / 17alpha-hydroxyprogesterone deacetylase: cyp17a2, cyp17a1.
  Progesterone <=> 5beta-Pregnane-3,20-dione. 5beta-Pregnane-3,20-dione + Acceptor <=> Progesterone + Reduced acceptor (R02215, EC 1.3.99.6). Catalysed by 3-oxo-5-beta-steroid 4-dehydrogenase: 103134490, 103156136.
  Progesterone => 11beta-Hydroxyprogesterone. Progesterone + 2 Reduced ferredoxin + Oxygen + 2 H+ <=> 11beta-Hydroxyprogesterone + 2 Oxidized ferredoxin + H2O (R02218, EC 1.14.15.4). Catalysed by steroid 11beta-monooxygenase: cyp11c1.
  11beta-Hydroxyprogesterone => Corticosterone. 11beta-Hydroxyprogesterone + [Reduced NADPH---hemoprotein reductase] + Oxygen <=> Corticosterone + [Oxidized NADPH---hemoprotein reductase] + H2O (R03849, EC 1.14.14.16). Catalysed by steroid 21-monooxygenase: 103150410, 103143072.
  Corticosterone => 11-Dehydrocorticosterone. Corticosterone + NAD+ <=> 11-Dehydrocorticosterone + NADH + H+ (R03847, EC 1.1.1.-). Catalysed by corticosteroid 11-beta-dehydrogenase isozyme 2: 103129140.
  Corticosterone => 11-Dehydrocorticosterone. Corticosterone + NADP+ <=> 11-Dehydrocorticosterone + NADPH + H+ (R03848, EC 1.1.1.146). Catalysed by corticosteroid 11-beta-dehydrogenase isozyme 1: 103149837, 103149838, 103149839.
  11beta-Hydroxyprogesterone => 21-Deoxycortisol. 21-Deoxycortisol + [Oxidized NADPH---hemoprotein reductase] + H2O <=> 11beta-Hydroxyprogesterone + [Reduced NADPH---hemoprotein reductase] + Oxygen (R04852, EC 1.14.14.19). Catalysed by steroid 17alpha-monooxygenase / 17alpha-hydroxyprogesterone deacetylase: cyp17a2, cyp17a1.
  Progesterone => 5beta-Pregnane-3,20-dione. Progesterone + NADPH + H+ <=> 5beta-Pregnane-3,20-dione + NADP+ (R02219, EC 1.3.1.3). Catalysed by 3-oxo-5-beta-steroid 4-dehydrogenase: 103134490, 103156136.
  Dehydroepiandrosterone => Dehydroepiandrosterone sulfate. 3'-Phosphoadenylyl sulfate + Dehydroepiandrosterone <=> Adenosine 3',5'-bisphosphate + Dehydroepiandrosterone sulfate (R03405, EC 2.8.2.2). Catalysed by alcohol sulfotransferase: 103144293, 103144306, 103144321, sult2st3.
  Dehydroepiandrosterone sulfate => Dehydroepiandrosterone. Dehydroepiandrosterone sulfate + H2O <=> Dehydroepiandrosterone + Sulfate (R03404, EC 3.1.6.2). Catalysed by steryl-sulfatase: sts.
  Androstenediol => Testosterone. Testosterone + H+ + NADH <=> Androstenediol + NAD+ (R02499, EC 1.1.1.145, 5.3.3.1). Catalysed by 3beta-hydroxy-Delta5-steroid dehydrogenase / steroid Delta-isomerase: hsd3b1.
  Testosterone => 5beta-Dihydrotestosterone. 5beta-Dihydrotestosterone + NADP+ <=> Testosterone + NADPH + H+ (R02498, EC 1.3.1.3). Catalysed by 3-oxo-5-beta-steroid 4-dehydrogenase: 103134490, 103156136.
  Testosterone => 19-Hydroxytestosterone. Testosterone + [Reduced NADPH---hemoprotein reductase] + Oxygen <=> 19-Hydroxytestosterone + [Oxidized NADPH---hemoprotein reductase] + H2O (R02501, EC 1.14.14.14). Catalysed by aromatase: cyp19a1b, cyp19a1a.
  19-Hydroxytestosterone => 19-Oxotestosterone. 19-Hydroxytestosterone + [Reduced NADPH---hemoprotein reductase] + Oxygen <=> 19-Oxotestosterone + [Oxidized NADPH---hemoprotein reductase] + 2 H2O (R04761, EC 1.14.14.14). Catalysed by aromatase: cyp19a1b, cyp19a1a.
  19-Oxotestosterone => Estradiol-17beta. 19-Oxotestosterone + Oxygen + [Reduced NADPH---hemoprotein reductase] <=> Estradiol-17beta + Formate + [Oxidized NADPH---hemoprotein reductase] + H2O (R03087, EC 1.14.14.14). Catalysed by aromatase: cyp19a1b, cyp19a1a.
  Estradiol-17beta <=> Estrone. Estradiol-17beta + NAD+ <=> Estrone + NADH + H+ (R02352, EC 1.1.1.62). Catalysed by 17beta-estradiol 17-dehydrogenase: hsd17b1; 17beta-estradiol 17-dehydrogenase / very-long-chain 3-oxoacyl-CoA reductase: hsd17b12a, 103145703, 107837484, hsd17b12b; 17beta-estradiol 17-dehydrogenase / 3alpha(17beta)-hydroxysteroid dehydrogenase (NAD+) / 3-oxoacyl-[acyl-carrier protein] reductase alpha subunit: hsd17b8; 17beta-estradiol 17-dehydrogenase / 3beta-hydroxysteroid 3-dehydrogenase: 103139996, hsd17b7.
  2-Hydroxyestrone => 2-Methoxyestrone. 2-Hydroxyestrone + S-Adenosyl-L-methionine <=> 2-Methoxyestrone + S-Adenosyl-L-homocysteine (R04762, EC 2.1.1.6). Catalysed by catechol O-methyltransferase: tomt (103146310), comtb (103147334).
  2-Methoxyestrone => 2-Methoxyestrone 3-glucuronide. 2-Methoxyestrone + UDP-glucuronate <=> 2-Methoxyestrone 3-glucuronide + UDP (R04353, EC 2.4.1.17). Catalysed by glucuronosyltransferase: ugt1a1, 107833985, 103156670, 103130350, 103138359, 103140189, 107836847, 103142058, 103140176, 103147330, 103141980, 103141982, 103156683.
  Estrone => 16alpha-Hydroxyestrone. Estrone + H+ + Oxygen + NADPH <=> 16alpha-Hydroxyestrone + NADP+ + H2O (R02356, EC 1.14.14.1). Catalysed by cytochrome P450 family 3 subfamily A: 103154817, 103154825, 103137413.
  Estrone => Estrone glucuronide. Estrone + UDP-glucuronate <=> Estrone glucuronide + UDP (R02358, EC 2.4.1.17). Catalysed by glucuronosyltransferase: ugt1a1, 107833985, 103156670, 103130350, 103138359, 103140189, 107836847, 103142058, 103140176, 103147330, 103141980, 103141982, 103156683.
  Estradiol-17beta <=> Estrone. Estradiol-17beta + NADP+ <=> Estrone + NADPH + H+ (R02353, EC 1.1.1.62). Catalysed by 17beta-estradiol 17-dehydrogenase: hsd17b1; 17beta-estradiol 17-dehydrogenase / very-long-chain 3-oxoacyl-CoA reductase: hsd17b12a, 103145703, 107837484, hsd17b12b; 17beta-estradiol 17-dehydrogenase / 3alpha(17beta)-hydroxysteroid dehydrogenase (NAD+) / 3-oxoacyl-[acyl-carrier protein] reductase alpha subunit: hsd17b8; 17beta-estradiol 17-dehydrogenase / 3beta-hydroxysteroid 3-dehydrogenase: 103139996, hsd17b7.
  Estradiol-17beta => 2-Hydroxyestradiol. Estradiol-17beta + H+ + Oxygen + NADH <=> 2-Hydroxyestradiol + NAD+ + H2O (R03088, EC 1.14.14.1). Catalysed by cytochrome P450 family 1 subfamily B1: cyp1b1 (103148258).
  2-Hydroxyestradiol => 2-Methoxy-17beta-estradiol. 2-Hydroxyestradiol + S-Adenosyl-L-methionine <=> 2-Methoxy-17beta-estradiol + S-Adenosyl-L-homocysteine (R04764, EC 2.1.1.6). Catalysed by catechol O-methyltransferase: tomt, comtb.
  2-Methoxy-17beta-estradiol => 2-Methoxy-estradiol-17beta 3-glucuronide. 2-Methoxy-17beta-estradiol + UDP-glucuronate <=> 2-Methoxy-estradiol-17beta 3-glucuronide + UDP (R04354, EC 2.4.1.17). Catalysed by glucuronosyltransferase: ugt1a1, 107833985, 103156670, 103130350, 103138359, 103140189, 107836847, 103142058, 103140176, 103147330, 103141980, 103141982, 103156683.
  Estriol <=> 16alpha-Hydroxyestrone. Estriol + NAD+ <=> 16alpha-Hydroxyestrone + NADH + H+ (R04681, EC 1.1.1.62). Catalysed by 17beta-estradiol 17-dehydrogenase: hsd17b1; 17beta-estradiol 17-dehydrogenase / very-long-chain 3-oxoacyl-CoA reductase: hsd17b12a, 103145703, 107837484, hsd17b12b; 17beta-estradiol 17-dehydrogenase / 3alpha(17beta)-hydroxysteroid dehydrogenase (NAD+) / 3-oxoacyl-[acyl-carrier protein] reductase alpha subunit: hsd17b8; 17beta-estradiol 17-dehydrogenase / 3beta-hydroxysteroid 3-dehydrogenase: 103139996, hsd17b7.
  Estriol <=> 16alpha-Hydroxyestrone. Estriol + NADP+ <=> 16alpha-Hydroxyestrone + NADPH + H+ (R04682, EC 1.1.1.62). Catalysed by 17beta-estradiol 17-dehydrogenase: hsd17b1; 17beta-estradiol 17-dehydrogenase / very-long-chain 3-oxoacyl-CoA reductase: hsd17b12a, 103145703, 107837484, hsd17b12b; 17beta-estradiol 17-dehydrogenase / 3alpha(17beta)-hydroxysteroid dehydrogenase (NAD+) / 3-oxoacyl-[acyl-carrier protein] reductase alpha subunit: hsd17b8; 17beta-estradiol 17-dehydrogenase / 3beta-hydroxysteroid 3-dehydrogenase: 103139996, hsd17b7.
  Estriol => 16-Glucuronide-estriol. UDP-glucuronate + Estriol <=> UDP + 16-Glucuronide-estriol (R04683, EC 2.4.1.17). Catalysed by glucuronosyltransferase: ugt1a1, 107833985, 103156670, 103130350, 103138359, 103140189, 107836847, 103142058, 103140176, 103147330, 103141980, 103141982, 103156683.
  Estradiol-17beta => 2-Hydroxyestradiol. Estradiol-17beta + H+ + Oxygen + NADPH <=> 2-Hydroxyestradiol + NADP+ + H2O (R03090, EC 1.14.14.1). Catalysed by cytochrome P450 family 1 subfamily B1: cyp1b1.
  Estradiol-17beta => Estradiol-17beta 3-glucuronide. Estradiol-17beta + UDP-glucuronate <=> Estradiol-17beta 3-glucuronide + UDP (R03091, EC 2.4.1.17). Catalysed by glucuronosyltransferase: ugt1a1, 107833985, 103156670, 103130350, 103138359, 103140189, 107836847, 103142058, 103140176, 103147330, 103141980, 103141982, 103156683.
  Testosterone => Testosterone glucuronide. Testosterone + UDP-glucuronate <=> Testosterone glucuronide + UDP (R02502, EC 2.4.1.17). Catalysed by glucuronosyltransferase: ugt1a1, 107833985, 103156670, 103130350, 103138359, 103140189, 107836847, 103142058, 103140176, 103147330, 103141980, 103141982, 103156683.
  Dehydroepiandrosterone <=> 16alpha-Hydroxydehydroepiandrosterone. Dehydroepiandrosterone + H+ + Oxygen + NADPH <=> 16alpha-Hydroxydehydroepiandrosterone + NADP+ + H2O (R03408, EC 1.14.14.1). Catalysed by cytochrome P450 family 3 subfamily A: 103154817, 103154825, 103137413.
  16alpha-Hydroxydehydroepiandrosterone => 16alpha-Hydroxyandrost-4-ene-3,17-dione. 16alpha-Hydroxyandrost-4-ene-3,17-dione + H+ + NADH <=> 16alpha-Hydroxydehydroepiandrosterone + NAD+ (R04678, EC 1.1.1.145, 5.3.3.1). Catalysed by 3beta-hydroxy-Delta5-steroid dehydrogenase / steroid Delta-isomerase: hsd3b1.
  Dehydroepiandrosterone => 7alpha-Hydroxydehydroepiandrosterone. Dehydroepiandrosterone + Oxygen + [Reduced NADPH---hemoprotein reductase] <=> 7alpha-Hydroxydehydroepiandrosterone + [Oxidized NADPH---hemoprotein reductase] + H2O (R08961, EC 1.14.14.23). Catalysed by cholesterol 7alpha-monooxygenase: cyp7a1 (103156348).
  Aldosterone => 11beta,21-Dihydroxy-3,20-oxo-5beta-pregnan-18-al. 11beta,21-Dihydroxy-3,20-oxo-5beta-pregnan-18-al + NADP+ <=> Aldosterone + NADPH + H+ (R03713, EC 1.3.1.3). Catalysed by 3-oxo-5-beta-steroid 4-dehydrogenase: 103134490, 103156136.
  Cortisone => 17alpha,21-Dihydroxy-5beta-pregnane-3,11,20-trione. 17alpha,21-Dihydroxy-5beta-pregnane-3,11,20-trione + NADP+ <=> Cortisone + NADPH + H+ (R02893, EC 1.3.1.3). Catalysed by 3-oxo-5-beta-steroid 4-dehydrogenase: 103134490, 103156136.
  Tetrahydrocorticosterone => 3alpha,21-Dihydroxy-5beta-pregnane-11,20-dione. Tetrahydrocorticosterone + NADP+ <=> 3alpha,21-Dihydroxy-5beta-pregnane-11,20-dione + NADPH + H+ (R04840, EC 1.1.1.146). Catalysed by corticosteroid 11-beta-dehydrogenase isozyme 1: 103149837, 103149838, 103149839.

Other genes on the map
  dhrs11a (103133850): dehydrogenase/reductase SDR family member 11 isoform X1 [K22970; EC 1.1.1.62, 1.1.1.270]
  103148525: dehydrogenase/reductase SDR family member 11-like [K22970; EC 1.1.1.62, 1.1.1.270]

Compounds on the reference map, across all species
Cholesterol; Androstenedione; Progesterone; Estrone; Androsterone; Testosterone; 5alpha-Androstane-3,17-dione; Cortisol; Cortisone; Estradiol-17beta; 18-Hydroxycorticosterone; 17alpha-Hydroxyprogesterone; Dehydroepiandrosterone; Aldosterone; Pregnenolone; Corticosterone; 4-Methylpentanal; Estradiol-17alpha; Estrone 3-sulfate; 11-Deoxycorticosterone; 5alpha-Pregnane-3,20-dione; 11alpha-Hydroxyprogesterone; 5beta-Androstane-3,17-dione; Androstan-3alpha,17beta-diol; Dihydrotestosterone; 6beta-Hydroxy-17beta-estradiol; 20alpha-Hydroxy-4-pregnen-3-one; Androstenediol; Etiocholanolone; 17alpha,20alpha-Dihydroxypregn-4-en-3-one; Dehydroepiandrosterone sulfate; Testololactone; 17alpha-Hydroxypregnenolone; 16alpha-Hydroxydehydroepiandrosterone; 16alpha-Hydroxyandrost-4-ene-3,17-dione; Estriol; 11beta-Hydroxyandrost-4-ene-3,17-dione; Adrenosterone; 19-Hydroxyandrost-4-ene-3,17-dione; 7alpha-Hydroxytestosterone; 5beta-Dihydrotestosterone; 19-Hydroxytestosterone; 19-Oxotestosterone; 7alpha-Hydroxyandrost-4-ene-3,17-dione; 19-Oxoandrost-4-ene-3,17-dione; 2-Hydroxyestrone; 2-Methoxyestrone; 16alpha-Hydroxyestrone; 2-Hydroxyestradiol; 2-Methoxy-17beta-estradiol; 17alpha,21-Dihydroxy-5beta-pregnane-3,11,20-trione; Tetrahydrocortisone; Dihydrocortisol; Urocortisol; 11beta,21-Dihydroxy-3,20-oxo-5beta-pregnan-18-al; 3alpha,11beta,21-Trihydroxy-20-oxo-5beta-pregnan-18-al; 11beta,21-Dihydroxy-5beta-pregnane-3,20-dione; Tetrahydrocorticosterone; 21-Hydroxy-5beta-pregnane-3,11,20-trione; 3alpha,21-Dihydroxy-5beta-pregnane-11,20-dione; 5beta-Pregnane-3,20-dione; Pregnanolone; Cortolone; Cortol; 3alpha,20alpha,21-Trihydroxy-5beta-pregnan-11-one; Pregnanediol; 21-Hydroxypregnenolone; 17alpha,21-Dihydroxypregnenolone; 11-Deoxycortisol; 11beta,17alpha,21-Trihydroxypregnenolone; 11-Dehydrocorticosterone; 21-Deoxycortisol; 11beta-Hydroxyprogesterone; 17alpha,20alpha-Dihydroxycholesterol; 20alpha-Hydroxycholesterol; 20alpha,22beta-Dihydroxycholesterol; 22(R)-Hydroxycholesterol; Estradiol-17beta 3-glucuronide; 16-Glucuronide-estriol; Estradiol-17beta 3-sulfate; 2-Methoxyestrone 3-sulfate; 2-Methoxyestradiol-17beta 3-sulfate; 2-Methoxy-estradiol-17beta 3-glucuronide; 2-Methoxyestrone 3-glucuronide; Estrone glucuronide; Testosterone glucuronide; Androsterone glucuronide; Etiocholan-3alpha-ol-17-one 3-glucuronide; Allopregnanolone; Allotetrahydrodeoxycorticosterone; 7alpha-Hydroxypregnenolone; Aldosterone hemiacetal; 5alpha-Dihydrodeoxycorticosterone; 5alpha-Pregnan-20alpha-ol-3-one; 5alpha-Pregnane-3alpha,20alpha-diol; Cholesterol sulfate; 3beta-Hydroxypregn-5-en-20-one sulfate; 7alpha-Hydroxydehydroepiandrosterone; 11beta,17beta-Dihydroxy-4-androsten-3-one; 5alpha-Pregnan-17alpha-ol-3,20-dione; 5alpha-Pregnane-3alpha,17alpha-diol-20-one

Modules complete in this genome
  Steroid hormone biosynthesis, cholesterol => pregnenolone => progesterone (M00107)
  C21-Steroid hormone biosynthesis, progesterone => cortisol/cortisone (M00109)
  C19/C18-Steroid hormone biosynthesis, pregnenolone => androstenedione => estrone (M00110)
  C19-Steroid hormone biosynthesis, pregnenolone => testosterone => dihydrotestosterone (M00976)

Related pathways
  Steroid biosynthesis
